One subsystem of EMBL GEMs Bermanella marisrubri RED65, a genome-scale metabolic model of Bermanella marisrubri RED65: 5 reactions and 2 genes.
The model file names no subsystems; reactions are grouped by the subsystem or pathway that their identifiers have in BiGG, VMH, KEGG or MetaCyc, so a group may be only a fragment of its pathway.

1. Protocatechuate 3 4 dioxygenase, EC 1.13.11.3
   O2 + 3,4-Dihydroxybenzoate → 2 H+ + Cis,cis-Butadiene-1,2,4-tricarboxylate  (cytosol)

2. MUCCY kt, EC 5.5.1.2
   H+ + Cis,cis-Butadiene-1,2,4-tricarboxylate → 4-Carboxymuconolactone  (cytosol)

3. 4CMLCL kt, EC 4.1.1.44
   H+ + 4-Carboxymuconolactone → CO2 + 5-Oxo-4,5-dihydrofuran-2-acetate  (cytosol)
   Genes: WP_007018335.1

4. 3-oxoadipate enol-lactone hydrolase, EC 3.1.1.24
   H2O + 5-Oxo-4,5-dihydrofuran-2-acetate → H+ + 3-Oxoadipate  (cytosol)
   Genes: WP_007018437.1

5. 3-oxoadipate CoA-transferase, EC 2.8.3.6
   Succinyl-CoA + 3-Oxoadipate → 3-Oxoadipyl-CoA + Succinate  (cytosol)

Subsystem: Aromatic Compounds Degradation, B Ketoadipate pathway